adenosine deoxyribonucleotides de novo biosynthesis II in Chrysoparadoxa australica
Subsystem of phaeogem Chrysoparadoxa australica, a genome-scale metabolic model of Chrysoparadoxa australica. It holds 3 reactions and 36 genes.

reaction | equation | compartment | EC | gene rule | PMID
ADPREDUCT-RXN: ADP reductase | ADP + a reduced thioredoxin → dADP + an oxidized thioredoxin + H2O | cytosol | - | (C_australica_Contig_1388_6_1) or (C_australica_Contig_23_37_1) or (C_australica_Contig_971_8_3) or (C_australica_Contig_312_4_1) or (C_australica_Contig_1819_2_1) or (C_australica_Contig_1158_3_2 and C_australica_Contig_1843_2_1) or (C_australica_Contig_1582_3_1) or (C_australica_Contig_731_5_2) or (C_australica_Contig_467_8_2) or (C_australica_Contig_6247_1_1) or (C_australica_Contig_8050_1_1) or (C_australica_Contig_9074_1_1) or (C_australica_Contig_11732_1_1) or (C_australica_Contig_2640_1_1) or (C_australica_Contig_3846_1_1) or (C_australica_Contig_9528_1_1) or (C_australica_Contig_8335_1_1) or (C_australica_Contig_7203_1_1) or (C_australica_Contig_12291_1_1) | -
DADPKIN-RXN: nucleoside diphosphate kinase | ATP + dADP → ADP + dATP | cytosol | - | (C_australica_Contig_480_2_1) or (C_australica_Contig_484_10_3) or (C_australica_Contig_1582_3_1) or (C_australica_Contig_297_5_2) or (C_australica_Contig_981_2_5) or (C_australica_Contig_814_1_4 and C_australica_Contig_128_12_1) or (C_australica_Contig_900_2_1) or (C_australica_Contig_814_1_4) or (C_australica_Contig_95_8_2) or (C_australica_Contig_353_20_1) or (C_australica_Contig_624_8_1) or (C_australica_Contig_874_3_1) or (C_australica_Contig_1388_6_1) or (C_australica_Contig_731_5_2) or (C_australica_Contig_128_12_1) or (C_australica_Contig_623_5_1) or (C_australica_Contig_1903_2_1) or (C_australica_Contig_1329_2_1) or (C_australica_Contig_416_2_1) or (C_australica_Contig_379_2_1) | -
RXN0-747 | ADP + a reduced NrdH glutaredoxin-like protein → dADP + an oxidized NrdH glutaredoxin-like protein + H2O | cytosol | - | (C_australica_Contig_1819_2_1) or (C_australica_Contig_1582_3_1) or (C_australica_Contig_6247_1_1) or (C_australica_Contig_312_4_1) or (C_australica_Contig_971_8_3) or (C_australica_Contig_1158_3_2 and C_australica_Contig_1843_2_1) or (C_australica_Contig_467_8_2) or (C_australica_Contig_23_37_1) or (C_australica_Contig_731_5_2) or (C_australica_Contig_8050_1_1) or (C_australica_Contig_9074_1_1) or (C_australica_Contig_1388_6_1) or (C_australica_Contig_11732_1_1) or (C_australica_Contig_2640_1_1) | -

Genes: C_australica_Contig_1388_6_1, C_australica_Contig_23_37_1, C_australica_Contig_971_8_3, C_australica_Contig_312_4_1, C_australica_Contig_1819_2_1, C_australica_Contig_1158_3_2, C_australica_Contig_1843_2_1, C_australica_Contig_1582_3_1, C_australica_Contig_731_5_2, C_australica_Contig_467_8_2, C_australica_Contig_6247_1_1, C_australica_Contig_8050_1_1, C_australica_Contig_9074_1_1, C_australica_Contig_11732_1_1, C_australica_Contig_2640_1_1, C_australica_Contig_3846_1_1, C_australica_Contig_9528_1_1, C_australica_Contig_8335_1_1, C_australica_Contig_7203_1_1, C_australica_Contig_12291_1_1, C_australica_Contig_480_2_1, C_australica_Contig_484_10_3, C_australica_Contig_297_5_2, C_australica_Contig_981_2_5, C_australica_Contig_814_1_4, C_australica_Contig_128_12_1, C_australica_Contig_900_2_1, C_australica_Contig_95_8_2, C_australica_Contig_353_20_1, C_australica_Contig_624_8_1, C_australica_Contig_874_3_1, C_australica_Contig_623_5_1, C_australica_Contig_1903_2_1, C_australica_Contig_1329_2_1, C_australica_Contig_416_2_1, C_australica_Contig_379_2_1